Pathway: Sphingolipid metabolism - Cololabis saira (Pacific saury)
KEGG pathway csai00600
Organism: Cololabis saira (Pacific saury) (Eukaryotes > Animals > Fishes > other Teleostei)
Genes are placed on KEGG's reference pathway by orthology. The organism may not use every step.
Class: Metabolism > Lipid metabolism

Sphingosine biosynthesis (module M00099, complete in this genome)
1. Palmitoyl-CoA => 3-Dehydrosphinganine. Palmitoyl-CoA + L-Serine <=> 3-Dehydrosphinganine + CoA + CO2 (R01281, EC 2.3.1.50). Catalysed by serine palmitoyltransferase: sptlc1 (133455477), 133462240, sptlc3 (133463654), 133464909.
2. 3-Dehydrosphinganine => Sphinganine. Sphinganine + NADP+ <=> 3-Dehydrosphinganine + NADPH + H+ (R02978, EC 1.1.1.102). Catalysed by 3-dehydrosphinganine reductase: kdsr (133452738).
3. Sphinganine => Dihydroceramide. Acyl-CoA + Sphinganine <=> CoA + Dihydroceramide (R06517, EC 2.3.1.291, 2.3.1.297, 2.3.1.298, 2.3.1.299). Catalysed by sphingoid base N-stearoyltransferase: cers1 (133458427); sphingoid base N-palmitoyltransferase: cers6 (133446453), cers5 (133448365), 133457065; very-long-chain ceramide synthase: cers2b (133432895), 133451909, cers4a (133458436), cers2a (133461341); very-long-chain ceramide synthase / ultra-long-chain ceramide synthase: cers3b (133444760), cers3a (133457048).
4. Dihydroceramide => N-Acylsphingosine. Dihydroceramide + 2 Ferrocytochrome b5 + Oxygen + 2 H+ <=> N-Acylsphingosine + 2 Ferricytochrome b5 + 2 H2O (R06519, EC 1.14.19.17). Catalysed by sphingolipid 4-desaturase/C4-monooxygenase: degs2 (133462799), degs1 (133463821).
5. N-Acylsphingosine => Sphingosine. N-Acylsphingosine + H2O <=> Fatty acid + Sphingosine (R01494, EC 3.5.1.23). Catalysed by alkaline ceramidase: acer1 (133457885), acer2 (133459176); acid ceramidase: asah1b (133441545); neutral ceramidase: asah2 (133418927).

Lactosylceramide biosynthesis (module M00066, complete in this genome)
1. N-Acylsphingosine => Glucosylceramide. UDP-glucose + N-Acylsphingosine <=> UDP + Glucosylceramide (R01497, EC 2.4.1.80). Catalysed by ceramide glucosyltransferase: ugcg (133455503).
2. Glucosylceramide => Lactosylceramide. Glucosylceramide + UDP-alpha-D-galactose <=> Lactosylceramide + UDP (R03354, EC 2.4.1.274). Catalysed by beta-1,4-galactosyltransferase 6: b4galt6 (133457970); beta-1,4-galactosyltransferase 5: b4galt5 (133456359).

Sphingosine degradation (module M00100, complete in this genome)
1. Sphingosine => Sphingosine 1-phosphate. Sphingosine + ATP <=> Sphingosine 1-phosphate + ADP (R01926, EC 2.7.1.91). Catalysed by sphingosine kinase: 133421817, sphk2 (133433194), 133448961, 133449797.
2. Sphingosine 1-phosphate => Ethanolamine phosphate. Sphingosine 1-phosphate <=> Ethanolamine phosphate + Hexadecenal (R06516, EC 4.1.2.27). Catalysed by sphinganine-1-phosphate aldolase: sgpl1 (133464140).

Sulfoglycolipids biosynthesis, ceramide/1-alkyl-2-acylglycerol => sulfatide/seminolipid (module M00067, complete in this genome)
1. N-Acylsphingosine => Galactosylceramide. UDP-alpha-D-galactose + N-Acylsphingosine <=> UDP + Galactosylceramide (R01500, EC 2.4.1.47). Catalysed by ceramide galactosyltransferase: ugt8 (133462816).
2. Galactosylceramide => Sulfatide. 3'-Phosphoadenylyl sulfate + Galactosylceramide <=> Adenosine 3',5'-bisphosphate + Sulfatide (R04017, EC 2.8.2.11). Catalysed by galactosylceramide sulfotransferase: 133422406, gal3st1a (133451054), gal3st1b (133454652).
3. New starting compound: 1-Alkyl-2-acylglycerol => Galactosyl-1-alkyl-2-acylglycerol. 1-Alkyl-2-acylglycerol + UDP-alpha-D-galactose <=> Galactosyl-1-alkyl-2-acylglycerol + UDP (R10804, EC 2.4.1.47). Catalysed by ceramide galactosyltransferase: ugt8.
4. Galactosyl-1-alkyl-2-acylglycerol => Seminolipid. 3'-Phosphoadenylyl sulfate + Galactosyl-1-alkyl-2-acylglycerol <=> Adenosine 3',5'-bisphosphate + Seminolipid (R10805, EC 2.8.2.11). Catalysed by galactosylceramide sulfotransferase: 133422406, gal3st1a, gal3st1b.

Further reactions
Dihydroceramide => Sphinganine. Dihydroceramide + H2O <=> Fatty acid + Sphinganine (R06518, EC 3.5.1.23). Catalysed by dihydroceramidase: acer3 (133459873); acid ceramidase: asah1b; neutral ceramidase: asah2.
Sphinganine => Sphinganine 1-phosphate. ATP + Sphinganine <=> ADP + Sphinganine 1-phosphate (R02976, EC 2.7.1.91). Catalysed by sphingosine kinase: 133421817, sphk2, 133448961, 133449797.
Sphinganine 1-phosphate => Ethanolamine phosphate. Sphinganine 1-phosphate <=> Ethanolamine phosphate + Hexadecanal (R02464, EC 4.1.2.27). Catalysed by sphinganine-1-phosphate aldolase: sgpl1.
Sphinganine 1-phosphate => Sphinganine. Sphinganine 1-phosphate + H2O <=> Sphinganine + Orthophosphate (R06520, EC 3.1.3.4). Catalysed by phospholipid phosphatase: ppap2d (133422025), 133443884, 133450627, 133453069, plpp1a (133454934), plpp3 (133458314), plpp2b (133458364), plpp2a (133462434); sphingosine-1-phosphate phosphatase 1: sgpp1b (133462433), 133464391; sphingosine-1-phosphate phosphotase 2: sgpp2 (133442234).
Phytoceramide => Phytosphingosine. Phytoceramide + H2O <=> Fatty acid + Phytosphingosine (R06528, EC 3.5.1.23). Catalysed by acid ceramidase: asah1b; neutral ceramidase: asah2.
N-Acylsphingosine => Ceramide 1-phosphate. ATP + N-Acylsphingosine <=> ADP + Ceramide 1-phosphate (R01495, EC 2.7.1.138). Catalysed by ceramide kinase: cerk (133424140), 133444444, zgc:158263 (133457212).
Ceramide 1-phosphate => N-Acylsphingosine. Ceramide 1-phosphate + H2O <=> N-Acylsphingosine + Orthophosphate (R06522, EC 3.1.3.4). Catalysed by phospholipid phosphatase: ppap2d, 133443884, 133450627, 133453069, plpp1a, plpp3, plpp2b, plpp2a; sphingosine-1-phosphate phosphatase 1: sgpp1b, 133464391; sphingosine-1-phosphate phosphotase 2: sgpp2.
Galactosylceramide => N-Acylsphingosine. Galactosylceramide + H2O <=> D-Galactose + N-Acylsphingosine (R03617, EC 3.2.1.46). Catalysed by galactosylceramidase: 133462221, galcb (133462731).
Sphingomyelin => N-Acylsphingosine. Sphingomyelin + H2O <=> N-Acylsphingosine + Choline phosphate (R02541, EC 3.1.4.12). Catalysed by sphingomyelin phosphodiesterase: smpd1 (133459333); sphingomyelin phosphodiesterase 2: smpd2b (133448382); sphingomyelin phosphodiesterase 3: smpd5 (133430074), smpd3 (133443901); sphingomyelin phosphodiesterase 4: smpd4 (133448237); ectonucleotide pyrophosphatase/phosphodiesterase family member 7: 133421799, 133422407, zgc:153896 (133440548).
Digalactosylceramide => Galactosylceramide. Digalactosylceramide + H2O <=> Galactosylceramide + D-Galactose (R04019, EC 3.2.1.22). Catalysed by alpha-galactosidase: gla (133447185).
Sulfatide => Galactosylceramide. Sulfatide + H2O <=> Galactosylceramide + Sulfate (R04856, EC 3.1.6.8). Catalysed by arylsulfatase A: arsa (133444321), 133444322.
Digalactosylceramide => Digalactosylceramide sulfate. 3'-Phosphoadenylyl sulfate + Digalactosylceramide <=> Adenosine 3',5'-bisphosphate + Digalactosylceramide sulfate (R05105, EC 2.8.2.11). Catalysed by galactosylceramide sulfotransferase: 133422406, gal3st1a, gal3st1b.
Sphingosine => N-Acylsphingosine. Acyl-CoA + Sphingosine <=> CoA + N-Acylsphingosine (R01496, EC 2.3.1.291, 2.3.1.297, 2.3.1.298, 2.3.1.299). Catalysed by sphingoid base N-stearoyltransferase: cers1; sphingoid base N-palmitoyltransferase: cers6, cers5, 133457065; very-long-chain ceramide synthase: cers2b, 133451909, cers4a, cers2a; very-long-chain ceramide synthase / ultra-long-chain ceramide synthase: cers3b, cers3a.
Sphingosine => Psychosine. UDP-alpha-D-galactose + Sphingosine <=> UDP + Psychosine (R01928, EC 2.4.1.47). Catalysed by ceramide galactosyltransferase: ugt8.
Psychosine => Sphingosine. Psychosine + H2O <=> D-Galactose + Sphingosine (R13179, EC 3.2.1.46). Catalysed by galactosylceramidase: 133462221, galcb.
Glucosylceramide => N-Acylsphingosine. Glucosylceramide + H2O <=> D-Glucose + N-Acylsphingosine (R01498, EC 3.2.1.45). Catalysed by glucosylceramidase: gba1 (133432661); non-lysosomal glucosylceramidase: gba2 (133420584).
Lactosylceramide => Glucosylceramide. Lactosylceramide + H2O <=> Glucosylceramide + D-Galactose (R03355, EC 3.2.1.23). Catalysed by beta-galactosidase: glb1 (133435280).
Lactosylceramide => Lactosylceramide sulfate. 3'-Phosphoadenylyl sulfate + Lactosylceramide <=> Adenosine 3',5'-bisphosphate + Lactosylceramide sulfate (R12960, EC 2.8.2.11). Catalysed by galactosylceramide sulfotransferase: 133422406, gal3st1a, gal3st1b.
Lactosylceramide sulfate => Lactosylceramide. Lactosylceramide sulfate + H2O <=> Lactosylceramide + Sulfate (R12961, EC 3.1.6.8). Catalysed by arylsulfatase A: arsa, 133444322.
Lactosylceramide sulfate => Gangliotriaosylceramide-II3 sulfate. UDP-N-acetyl-D-galactosamine + Lactosylceramide sulfate <=> UDP + Gangliotriaosylceramide-II3 sulfate (R12962, EC 2.4.1.92). Catalysed by (N-Acetylneuraminyl)-galactosylglucosylceramide N-acetylgalactosaminyltransferase: b4galnt1b (133448753), b4galnt1a (133457191).
Gangliotriaosylceramide-II3 sulfate => Lactosylceramide sulfate. Gangliotriaosylceramide-II3 sulfate + H2O <=> Lactosylceramide sulfate + N-Acetyl-D-galactosamine (R12963, EC 3.2.1.52). Catalysed by hexosaminidase: hexa (133444735), hexb (133455019).
Sphingosine 1-phosphate => Sphingosine. Sphingosine 1-phosphate + H2O <=> Sphingosine + Orthophosphate (R06521, EC 3.1.3.4). Catalysed by phospholipid phosphatase: ppap2d, 133443884, 133450627, 133453069, plpp1a, plpp3, plpp2b, plpp2a; sphingosine-1-phosphate phosphatase 1: sgpp1b, 133464391; sphingosine-1-phosphate phosphotase 2: sgpp2.
GM4 => Galactosylceramide. Galactosylceramide + N-Acetylneuraminate <=> GM4 + H2O (R04018, EC 3.2.1.18). Catalysed by sialidase-1: neu1 (133461326); sialidase-2/3/4: neu4 (133441792), 133460241.
Globoside => alpha-D-Galactosyl-(1->4)-beta-D-galactosyl-(1->4)-beta-D-glucosyl-(1<->1)-ceramide. alpha-D-Galactosyl-(1->4)-beta-D-galactosyl-(1->4)-beta-D-glucosyl-(1<->1)-ceramide + N-Acetyl-D-galactosamine <=> Globoside + H2O (R04184, EC 3.2.1.52). Catalysed by hexosaminidase: hexa, hexb.
alpha-D-Galactosyl-(1->4)-beta-D-galactosyl-(1->4)-beta-D-glucosyl-(1<->1)-ceramide => Lactosylceramide. alpha-D-Galactosyl-(1->4)-beta-D-galactosyl-(1->4)-beta-D-glucosyl-(1<->1)-ceramide + H2O <=> D-Galactose + Lactosylceramide (R03618, EC 3.2.1.22). Catalysed by alpha-galactosidase: gla.
D-Galactosyl-N-acetyl-D-galactosaminyl-(N-acetylneuraminyl)-D-galactosyl-D-glucosylceramide => N-Acetyl-D-galactosaminyl-(N-acetylneuraminyl)-D-galactosyl-D-glucosylceramide. D-Galactosyl-N-acetyl-D-galactosaminyl-(N-acetylneuraminyl)-D-galactosyl-D-glucosylceramide + H2O <=> N-Acetyl-D-galactosaminyl-(N-acetylneuraminyl)-D-galactosyl-D-glucosylceramide + D-Galactose (R04633, EC 3.2.1.23). Catalysed by beta-galactosidase: glb1.
N-Acetyl-D-galactosaminyl-(N-acetylneuraminyl)-D-galactosyl-D-glucosylceramide => GM3. N-Acetyl-D-galactosaminyl-(N-acetylneuraminyl)-D-galactosyl-D-glucosylceramide + H2O <=> GM3 + N-Acetyl-D-galactosamine (R04586, EC 3.2.1.52). Catalysed by hexosaminidase: hexa, hexb.
GM3 => Lactosylceramide. Lactosylceramide + N-Acetylneuraminate <=> GM3 + H2O (R03491, EC 3.2.1.18). Catalysed by sialidase-1: neu1; sialidase-2/3/4: neu4, 133460241.
GA1 => GA2. GA1 + H2O <=> GA2 + D-Galactose (R05112, EC 3.2.1.23). Catalysed by beta-galactosidase: glb1.
GA2 => Lactosylceramide. GA2 + H2O <=> Lactosylceramide + N-Acetyl-D-galactosamine (R03492, EC 3.2.1.52). Catalysed by hexosaminidase: hexa, hexb.
D-Glucosylsphingosine => Sphingosine. D-Glucosylsphingosine + H2O <=> D-Glucose + Sphingosine (R13178, EC 3.2.1.45). Catalysed by glucosylceramidase: gba1; non-lysosomal glucosylceramidase: gba2.

Other genes on the map
sftpbb (133450510): surfactant protein Bb [K12382]
sftpba (133455287): prosaposin [K12382]
psap (133464176): prosaposin [K12382]
133447467: ganglioside GM2 activator-like [K12383]

Modules complete in this genome
Lactosylceramide biosynthesis (M00066)
Sphingosine biosynthesis (M00099)
Sphingosine degradation (M00100)
Sulfoglycolipids biosynthesis, ceramide/1-alkyl-2-acylglycerol => sulfatide/seminolipid (M00067)
Ceramide biosynthesis (M00094)
